Organism: Candidatus Midichloria mitochondrii IricVA, genome GCF_000219355.1 (Alphaproteobacteria); 9 of 12 orthologous groups of one pathway present.

- AtpA, FoF1-type ATP synthase, alpha subunit (COG0056; EC 7.1.2.2): MIDI_RS05475 (WP_013951589.1, 431 aa), MIDI_RS09465 (WP_237697358.1, 92 aa)
- AtpD, FoF1-type ATP synthase, beta subunit (COG0055; EC 7.1.2.2): MIDI_RS05465 (WP_013951587.1, 470 aa)
- AtpG, FoF1-type ATP synthase, gamma subunit (COG0224; EC 7.1.2.2): MIDI_RS05470 (WP_013951588.1, 283 aa)
- AtpH, FoF1-type ATP synthase, delta subunit (COG0712; EC 7.1.2.2): MIDI_RS05480 (WP_013951590.1, 182 aa)
- AtpC, FoF1-type ATP synthase, epsilon subunit (COG0355; EC 7.1.2.2): MIDI_RS05460 (WP_041185548.1, 80 aa)
- AtpB, FoF1-type ATP synthase, membrane subunit a (COG0356; EC 7.1.2.2): MIDI_RS00415 (WP_013950626.1, 241 aa)
- AtpF, FoF1-type ATP synthase, membrane subunit b or b' (COG0711; EC 7.1.2.2): MIDI_RS00400 (WP_013950623.1, 159 aa), MIDI_RS06120 (WP_013950624.1, 155 aa)
- AtpE, FoF1-type ATP synthase, membrane subunit c/Archaeal/vacuolar-type H+-ATPase, subunit K (COG0636; EC 7.1.2.2): MIDI_RS00410 (WP_013950625.1, 75 aa)
- AtpZ, FoF1-type ATP synthase AtpZ/Atp1/AtpQ subunit, putative Ca2+/Mg2+ transporter (COG5336; EC 7.1.2.2): MIDI_RS00420 (WP_013950627.1, 81 aa)
Not found in this genome: AtpI (COG3312), Atp1 (COG5756), AtpR (COG5757)

Pathway or system: FoF1-type ATP synthase.
